Galactose metabolism - Borreliella mayonii
KEGG pathway bmay00052
Organism: Borreliella mayonii (Prokaryotes > Bacteria > Spirochaetota > Borreliella)
The steps and any description are KEGG's general ones. This genome's genes are matched to them by orthology.
Class: Metabolism > Carbohydrate metabolism

[Reactions]
  D-Tagatose 6-phosphate <=> D-Tagatose 1,6-bisphosphate. D-Tagatose 6-phosphate + ATP <=> D-Tagatose 1,6-bisphosphate + ADP (R03236, EC 2.7.1.11). Catalysed by 6-phosphofructokinase 1: A7X70_03665.
  D-Tagatose 6-phosphate <=> D-Tagatose 1,6-bisphosphate. CTP + D-Tagatose 6-phosphate <=> CDP + D-Tagatose 1,6-bisphosphate (R03237, EC 2.7.1.11). Catalysed by 6-phosphofructokinase 1: A7X70_03665.
  D-Tagatose 6-phosphate <=> D-Tagatose 1,6-bisphosphate. UTP + D-Tagatose 6-phosphate <=> UDP + D-Tagatose 1,6-bisphosphate (R03238, EC 2.7.1.11). Catalysed by 6-phosphofructokinase 1: A7X70_03665.
  D-Tagatose 6-phosphate <=> D-Tagatose 1,6-bisphosphate. ITP + D-Tagatose 6-phosphate <=> IDP + D-Tagatose 1,6-bisphosphate (R03239, EC 2.7.1.11). Catalysed by 6-phosphofructokinase 1: A7X70_03665.
  D-Glucose 1-phosphate <=> UDP-glucose. UTP + D-Glucose 1-phosphate <=> Diphosphate + UDP-glucose (R00289, EC 2.7.7.9). Catalysed by UTP--glucose-1-phosphate uridylyltransferase: A7X70_00020, A7X70_01025.
  D-Glucose 1-phosphate <=> alpha-D-Glucose 6-phosphate (R00959, EC 5.4.2.2). Catalysed by phosphoglucomutase: A7X70_00025.
